# Riboflavin metabolism - Natronorubrum daqingense
KEGG pathway hda00740
Organism: Natronorubrum daqingense (Prokaryotes > Archaea > Methanobacteriota > Natronorubrum)
Projected from a reference pathway through KEGG orthologs, so not all of it need apply to this organism.
Class: Metabolism > Metabolism of cofactors and vitamins

Riboflavin biosynthesis, fungi, GTP => riboflavin/FMN/FAD (module M00911, partly present):
1) GTP => 2,5-Diamino-6-(5-phospho-D-ribosylamino)pyrimidin-4(3H)-one. Reaction R00425. No gene is listed for this step.
2) 2,5-Diamino-6-(5-phospho-D-ribosylamino)pyrimidin-4(3H)-one => 2,5-Diamino-6-(5-phospho-D-ribitylamino)pyrimidin-4(3H)-one. 2,5-Diamino-6-(5-phospho-D-ribosylamino)pyrimidin-4(3H)-one + NADH + H+ <=> 2,5-Diamino-6-(5-phospho-D-ribitylamino)pyrimidin-4(3H)-one + NAD+ (R09375, EC 1.1.1.302). Catalysed by 2,5-diamino-6-(ribosylamino)-4(3H)-pyrimidinone 5'-phosphate reductase: BB347_16615. Alternatively: 2,5-Diamino-6-(5-phospho-D-ribosylamino)pyrimidin-4(3H)-one + NADPH + H+ <=> 2,5-Diamino-6-(5-phospho-D-ribitylamino)pyrimidin-4(3H)-one + NADP+ (R09376, EC 1.1.1.302). Catalysed by 2,5-diamino-6-(ribosylamino)-4(3H)-pyrimidinone 5'-phosphate reductase: BB347_16615.
3) 2,5-Diamino-6-(5-phospho-D-ribitylamino)pyrimidin-4(3H)-one => 5-Amino-6-(5'-phospho-D-ribitylamino)uracil. Reaction R09377. No gene is listed for this step.
4) 5-Amino-6-(5'-phospho-D-ribitylamino)uracil => 5-Amino-6-(1-D-ribitylamino)uracil. Reaction R07280. No gene is listed for this step.
5) New starting compound: D-Ribulose 5-phosphate => L-3,4-Dihydroxybutan-2-one 4-phosphate. D-Ribulose 5-phosphate <=> L-3,4-Dihydroxybutan-2-one 4-phosphate + Formate (R07281, EC 4.1.99.12). Catalysed by 3,4-dihydroxy 2-butanone 4-phosphate synthase: BB347_08790.
6) 5-Amino-6-(1-D-ribitylamino)uracil + L-3,4-Dihydroxybutan-2-one 4-phosphate => 6,7-Dimethyl-8-(D-ribityl)lumazine. 5-Amino-6-(1-D-ribitylamino)uracil + L-3,4-Dihydroxybutan-2-one 4-phosphate <=> 6,7-Dimethyl-8-(D-ribityl)lumazine + 2 H2O + Orthophosphate (R04457, EC 2.5.1.78). Catalysed by 6,7-dimethyl-8-ribityllumazine synthase: BB347_02985.
7) 6,7-Dimethyl-8-(D-ribityl)lumazine => Riboflavin. 2 6,7-Dimethyl-8-(D-ribityl)lumazine <=> Riboflavin + 5-Amino-6-(1-D-ribitylamino)uracil (R00066, EC 2.5.1.9). Catalysed by riboflavin synthase: BB347_00275.
8) Riboflavin => FMN. Reaction R00549. No gene is listed for this step.
9) FMN => FAD. ATP + FMN <=> Diphosphate + FAD (R00161, EC 2.7.7.2). Catalysed by FAD synthetase: BB347_05400.

Further reactions:
  GTP => 2-Amino-5-formylamino-6-(5-phospho-D-ribosylamino)pyrimidin-4(3H)-one. GTP + 3 H2O <=> 2-Amino-5-formylamino-6-(5-phospho-D-ribosylamino)pyrimidin-4(3H)-one + 2 Orthophosphate (R07306, EC 3.5.4.29). Catalysed by GTP cyclohydrolase IIa: BB347_04080.
  Riboflavin => FMN. CTP + Riboflavin <=> CDP + FMN (R08574, EC 2.7.1.161). Catalysed by riboflavin kinase, archaea type: BB347_08795.
  Reduced FMN => Dimethylbenzimidazole. Reduced FMN + Oxygen <=> Dimethylbenzimidazole + D-Erythrose 4-phosphate + H2O (R09083, EC 1.13.11.79). Catalysed by 5,6-dimethylbenzimidazole synthase: BB347_07340.
  Dimethylallyl diphosphate => Dimethylallyl phosphate. Dimethylallyl diphosphate + H2O <=> Dimethylallyl phosphate + Orthophosphate (R12896, EC 3.6.1.-). Catalysed by ADP-ribose diphosphatase: BB347_00695, BB347_11890.
  Prenol => Dimethylallyl phosphate. Prenol + ATP <=> Dimethylallyl phosphate + ADP (R12897, EC 2.7.1.-). Catalysed by hydroxyethylthiazole kinase: BB347_12760.
